# Fluorobenzoate degradation - Pedobacter riviphilus
KEGG pathway prk00364
Organism: Pedobacter riviphilus (Prokaryotes > Bacteria > Bacteroidota > Pedobacter)
The steps and any description are KEGG's general ones. This genome's genes are matched to them by orthology.
Class: Metabolism > Xenobiotics biodegradation and metabolism

## Reactions
- 5-Fluoromuconolactone => 2-Maleylacetate. 5-Fluoromuconolactone + H2O <=> 2-Maleylacetate + Hydrofluoric acid (R08120, EC 3.1.1.45). Catalysed by carboxymethylenebutenolidase: H9N25_05085.
- 4-Fluoromuconolactone => 2-Maleylacetate. 4-Fluoromuconolactone + H2O <=> 2-Maleylacetate + Hydrofluoric acid (R08121, EC 3.1.1.45). Catalysed by carboxymethylenebutenolidase: H9N25_05085.
